GMP biosynthesis in Moraxella catarrhalis

Class: Purine metabolism. Proteins placed by automatic annotation (unreviewed entries).

Sub-pathway: GMP from XMP (L-Gln route)
Step 1 of 1: GMP synthase (glutamine-hydrolyzing) (EC 6.3.5.2). Genes: guaA (AO384_0136, A0A198UPX9)
  XMP + L-glutamine + ATP + H2O = GMP + L-glutamate + AMP + diphosphate + 2 H(+) [RHEA:11680]
